Mismatch repair - Oscillibacter valericigenes
KEGG pathway ova03430
Organism: Oscillibacter valericigenes (Prokaryotes > Bacteria > Clostridia > Oscillibacter)
Derived from the reference map by orthology, which does not show that the pathway is active here.
Class: Genetic Information Processing > Replication and repair

[Genes]
  mutS (OBV_45940): DNA mismatch repair protein MutS [K03555]
  mutS2 (OBV_06740): MutS2 protein [K07456]
  mutL (OBV_45920): DNA mismatch repair protein MutL [K03572]
  pcrA (OBV_21190): ATP-dependent DNA helicase PcrA [K03657; EC 5.6.2.4]
  xseA (OBV_23660): exonuclease VII large subunit [K03601; EC 3.1.11.6]
  xseB (OBV_23650): exonuclease VII small subunit [K03602; EC 3.1.11.6]
  recJ (OBV_02780): single-stranded-DNA-specific exonuclease RecJ [K07462; EC 3.1.-.-]
  ssb (OBV_12860): single-stranded DNA-binding protein [K03111]
  ssb (OBV_19910): single-stranded DNA-binding protein [K03111]
  ssb (OBV_28400): putative single-stranded DNA-binding protein [K03111]
  dnaE (OBV_20860): DNA polymerase III alpha subunit [K02337; EC 2.7.7.7]
  polC (OBV_19450): PolC-type DNA polymerase I [K03763; EC 2.7.7.7]
  dnaN (OBV_00020): DNA polymerase III beta subunit [K02338; EC 2.7.7.7]
  dnaN (OBV_25340): DNA polymerase III beta subunit [K02338; EC 2.7.7.7]
  dnaX (OBV_06910): DNA polymerase III gamma/tau subunit [K02343; EC 2.7.7.7]
  holA (OBV_24470): DNA polymerase III delta subunit [K02340; EC 2.7.7.7]
  holB (OBV_45330): putative DNA polymerase III subunit delta' [K02341; EC 2.7.7.7]
  dnaQ (OBV_10410): putative DNA polymerase III epsilon subunit [K02342; EC 2.7.7.7]
  OBV_31830: hypothetical protein [K02342; EC 2.7.7.7]
  ligA (OBV_21910): DNA ligase [K01972; EC 6.5.1.2]
  OBV_42900: putative DNA methyltransferase [K06223; EC 2.1.1.72]
  OBV_45020: putative DNA methyltransferase [K06223; EC 2.1.1.72]
